Pathway: Cobalamin transport and metabolism - Mycobacterium adipatum
KEGG pathway madi04980
Organism: Mycobacterium adipatum (Prokaryotes > Bacteria > Actinomycetota > Mycobacterium)
Projected from a reference pathway through KEGG orthologs, so not all of it need apply to this organism.
Only part of this genome's gene assignments is listed here.
Class: Organismal Systems > Digestive system

Interactions and regulation (reference wiring, genes placed by orthology)
* A7U43_10725 [MMAB] activates Cob(II)alamin by binding.
* Cobamide coenzyme activates A7U43_17285 [MUT]/A7U43_17290 [MUT].
* Cobamide coenzyme binds A7U43_11070 [MMAA].
* A7U43_11070 [MMAA] binds A7U43_17285 [MUT]/A7U43_17290 [MUT].

Genes
* A7U43_16810: methionine synthase [K00548; EC 2.1.1.13]
* A7U43_10725: ATP:cob(I)alamin adenosyltransferase [K00798; EC 2.5.1.17]
* A7U43_17285: methylmalonyl-CoA mutase [K01847; EC 5.4.99.2]
* A7U43_17290: methylmalonyl-CoA mutase small subunit [K01847; EC 5.4.99.2]
* A7U43_11070: LAO/AO transport system ATPase [K07588; EC 3.6.5.-]
